Phosphatidylethanolamine biosynthesis in Mycolicibacterium frederiksbergense

Class: Phospholipid metabolism. Proteins placed by automatic annotation (unreviewed entries).

Sub-pathway: phosphatidylethanolamine from CDP-diacylglycerol
Step 2 of 2: phosphatidylserine decarboxylase (EC 4.1.1.65). Genes: psd (EXE63_11110, A0A6H0S5Q9)
  a 1,2-diacyl-sn-glycero-3-phospho-L-serine + H(+) = a 1,2-diacyl-sn-glycero-3-phosphoethanolamine + CO2 [RHEA:20828]
